Organism: Aquilegia oxysepala
Source: MapMan bin assignment (PLAZA 5.0)

Genes assigned to this bin (1):
- Aqoxy5G00486

MapMan bin: Protein modification > acetylation > NatB N-terminal acetylase complex > catalytic component NAA20
Identifier: 18.2.2.1
Parent bin: Protein modification > acetylation > NatB N-terminal acetylase complex
